mannitol biosynthesis

Organism: Quercus lobata
Source: ValleyoakCyc enzyme list, placed on PMN pathways by enzyme name (computationally predicted pathway/genome database)

Identifier: PWY-3881
Pathway class: Alditol Biosynthesis
Evidence in the reference record: computational

Summary (from the reference record of this pathway):
Mannitol, a six carbon polyol, is the most widely distributed sugar alcohol in nature and has been reported in more than 100 species of vascular plants. Mannitol is known as a 'compatible solute' because its accumulation does not interfere with normal metabolism. High compatible solute concentrations prevent loss of water or balance salt accumulation; however protection may also occur at concentrations too low for significant osmotic effects. It has been suggested that sugar alcohols, because of their water-like hydroxyl groups, may mimic the structure of water and maintain an artificial sphere of hydration around macromolecules. They have also been postulated as scavengers of activated oxygen species preventing peroxidation of lipids and resulting cell damage. In plants, mannitol comprises a significant portion of the soluble carbohydrates in many species. Mannitol synthesis occurs simultaneously with either sucrose synthesis or with raffinose saccharide synthesis. To date no plants have been found that only produce mannitol. Mannitol is a major photosynthetic product and form of transportable carbohydrate comprising 10 to 60% of the soluble carbohydrates. Additionally, mannitol-producing plants exhibit a high degree of salt tolerance. In higher plants, mannitol biosynthesis occurs via the isomerization of fructose-6-phosphate to mannose-6-phosphate which is in turn converted to mannitol-1-phosphate by the NADPH-dependent mannose-6-phosphate reductase, M6PR. The final step of conversion of mannitol-1-phosphate to mannitol is irreversible. Interestingly, transgenic Arabidopsis plants overexpressing Apium graveolens M6PR were shown to produce mannitol but also a mannitol-derivative: 1-O-β-D-glucopyranosyl-D-mannitol (GPM), one of two constituents of the industrial sweetener isomalt. Incidentally, these transgenic plants were also shown to have increased salt-tolerance without any observed phenotypical defects.

Reaction steps:
1. β-D-fructofuranose 6-phosphate <=> D-mannopyranose 6-phosphate (EC 5.3.1.8; MANNPISOM-RXN)
   enzyme: mannose-6-phosphate isomerase, encoded by QL10P039915, QL02P051253
2. D-mannopyranose 6-phosphate + NADPH + H+ => NADP+ + D-mannitol 1-phosphate (EC 1.1.1.224; MANNOSE-6-PHOSPHATE-6-REDUCTASE-RXN)
   enzyme: mannose 6-phosphate reductase, encoded by QL11P046557
3. H2O + D-mannitol 1-phosphate => phosphate + D-mannitol (EC 3.1.3.22; MANNITOL-1-PHOSPHATASE-RXN)
   no enzyme is linked to this step in the database

Genes (3): QL10P039915, QL02P051253, QL11P046557
